Pathway: Lysine degradation - Candidatus Solibacter usitatus
KEGG pathway sus00310
Organism: Candidatus Solibacter usitatus (Prokaryotes > Bacteria > Acidobacteriota > Solibacter)
Derived from the reference map by orthology, which does not show that the pathway is active here.
Class: Metabolism > Amino acid metabolism

[Reactions]
* 5-Oxopentanoate <=> Glutarate. 5-Oxopentanoate + NAD+ + H2O <=> Glutarate + NADH + H+ (R02401, EC 1.2.1.20). Catalysed by succinate-semialdehyde dehydrogenase / glutarate-semialdehyde dehydrogenase: Acid_1786, Acid_6538.
* (S)-2-Hydroxyglutarate => 2-Oxoglutarate. (S)-2-Hydroxyglutarate + Quinone <=> 2-Oxoglutarate + Hydroquinone (R12217, EC 1.1.5.13). Catalysed by (S)-2-hydroxyglutarate dehydrogenase: Acid_5855.
* Glutaryl-CoA => Crotonoyl-CoA. Glutaryl-CoA + Electron-transferring flavoprotein <=> Crotonoyl-CoA + Reduced electron-transferring flavoprotein + CO2 (R02488, EC 1.3.8.6). Catalysed by glutaryl-CoA dehydrogenase: Acid_0040.
* Acetoacetyl-CoA => Acetyl-CoA. 2 Acetyl-CoA <=> CoA + Acetoacetyl-CoA (R00238, EC 2.3.1.9). Catalysed by acetyl-CoA C-acetyltransferase: Acid_6581.
* L-2-Aminoadipate 6-semialdehyde <=> L-2-Aminoadipate (R13037). Catalysed by L-aminoadipate-semialdehyde dehydrogenase: Acid_5088.
* Enzyme N6-(dihydrolipoyl)lysine => Enzyme N6-(lipoyl)lysine. Enzyme N6-(dihydrolipoyl)lysine + NAD+ <=> Enzyme N6-(lipoyl)lysine + NADH + H+ (R07618, EC 1.8.1.4). Catalysed by dihydrolipoyl dehydrogenase: Acid_0912.
* 4-Trimethylammoniobutanal => 4-Trimethylammoniobutanoate. 4-Trimethylammoniobutanal + NAD+ + H2O <=> 4-Trimethylammoniobutanoate + NADH + H+ (R03283, EC 1.2.1.3). Catalysed by aldehyde dehydrogenase (NAD+): Acid_6729.

[Compounds on the reference map, across all species]
Acetyl-CoA; 2-Oxoglutarate; Glycine; Succinate; L-Lysine; Thiamin diphosphate; Butanoyl-CoA; Acetoacetate; 2-Oxoadipate; Acetoacetyl-CoA; L-Pipecolate; 5-Aminopentanoate; N6-(L-1,3-Dicarboxypropyl)-L-lysine; (S)-2,3,4,5-Tetrahydropyridine-2-carboxylate; Carnitine; Glutarate; Glutaryl-CoA; D-Lysine; Crotonoyl-CoA; L-2-Aminoadipate; 5-Aminopentanamide; (R)-2-Hydroxyglutarate; (3S)-3,6-Diaminohexanoate; (S)-3-Hydroxybutanoyl-CoA; 4-Trimethylammoniobutanal; 4-Trimethylammoniobutanoate; (3S,5S)-3,5-Diaminohexanoate; Procollagen 5-hydroxy-L-lysine; (3S)-3-Hydroxy-N6,N6,N6-trimethyl-L-lysine; Cadaverine; Protein lysine; N6-Acetyl-L-lysine; 5-Acetamidopentanoate; (S)-2-Hydroxyglutarate; 6-Amino-2-oxohexanoate; 5-Oxopentanoate; 5-Phosphooxy-L-lysine; (S)-5-Amino-3-oxohexanoic acid; N6,N6,N6-Trimethyl-L-lysine; D-Lysopine; L-2-Aminoadipate 6-semialdehyde; Delta1-Piperideine-2-carboxylate; 5-(D-Galactosyloxy)-L-lysine-procollagen; (2R,5S)-2,5-Diaminohexanoate; L-3-Aminobutyryl-CoA; Protein N6-methyl-L-lysine; Protein N6,N6-dimethyl-L-lysine; Protein N6,N6,N6-trimethyl-L-lysine; 6-Acetamido-2-oxohexanoate; 2-Amino-5-oxohexanoate; [Dihydrolipoyllysine-residue succinyltransferase] S-glutaryldihydrolipoyllysine; 5-Aminopentanal; Enzyme N6-(lipoyl)lysine; Enzyme N6-(dihydrolipoyl)lysine; L-Hydroxylysine; 4-Carboxy-1-hydroxybutyryl-ThPP

[Related pathways]
* Citrate cycle (TCA cycle); Lysine biosynthesis; Penicillin and cephalosporin biosynthesis; Biotin metabolism
